Metabolic network rhea_STRCO of Streptomyces coelicolor (strain ATCC BAA-471 / A3(2) / M145): one group of reactions.

- FMN-dependent NADH-azoreductase: 2-(4-dimethylaminophenyl)diazenylbenzoate + 2 NADH + 2 H(+) <=> 2 NAD(+) + anthranilate + N,N-dimethyl-1,4-phenylenediamine [generic compartment 1]. Genes: SCJ4.27

Group: Oxidoreductases: acting on other nitrogenous compounds as donors (EC 1.7)
